Prephenate biosynthesis in [Clostridium] innocuum 2959

Class: Metabolic intermediate biosynthesis. Proteins placed by automatic annotation (unreviewed entries).

Sub-pathway: prephenate from chorismate
Step 1 of 1: chorismate mutase (EC 5.4.99.5); prephenate dehydratase (EC 4.2.1.51). Genes: HMPREF1094_01040 (N9VDW9)
  chorismate = prephenate [RHEA:13897]
  prephenate + H(+) = 3-phenylpyruvate + CO2 + H2O [RHEA:21648]
